Organism: Proteus columbae. Proteins placed by automatic annotation (unreviewed entries).

Sub-pathway: nicotinate D-ribonucleotide from nicotinate
Step 1 of 1: nicotinate phosphoribosyltransferase (EC 6.3.4.21). Genes: pncB (F1325_06140, A0A6I7D707)
  5-phospho-alpha-D-ribose 1-diphosphate + nicotinate + ATP + H2O = nicotinate beta-D-ribonucleotide + ADP + phosphate + diphosphate [RHEA:36163]

Sub-pathway: deamido-NAD(+) from nicotinate D-ribonucleotide
Step 1 of 1: nicotinate-nucleotide adenylyltransferase (EC 2.7.7.18). Genes: nadD (F1325_04950, A0A6I7D6D0)
  nicotinate beta-D-ribonucleotide + ATP + H(+) = deamido-NAD(+) + diphosphate [RHEA:22860]

Sub-pathway: NAD(+) from deamido-NAD(+) (L-Gln route)
Step 1 of 1: NAD(+) synthase (glutamine-hydrolyzing) (EC 6.3.5.1). Genes: nadE (F1325_13010, A0A6I7D647)
  deamido-NAD(+) + L-glutamine + ATP + H2O = L-glutamate + AMP + diphosphate + NAD(+) + H(+) [RHEA:24384]

Pathway: NAD(+) biosynthesis (cofactor biosynthesis) in Proteus columbae.
